UMP biosynthesis via salvage pathway in Hydrogenophaga crocea

Class: Pyrimidine metabolism. Proteins placed by automatic annotation (unreviewed entries).

Sub-pathway: UMP from uracil
Step 1 of 1: uracil phosphoribosyltransferase (EC 2.4.2.9). Genes: upp (G9Q37_21540, A0A6G8IN01)
  UMP + diphosphate = 5-phospho-alpha-D-ribose 1-diphosphate + uracil [RHEA:13017]
